Organism: Sisymbrium irio
Source: PlantRegMap
Method: promoter motif matches that lie in conserved elements or pass the FunTFBS conservation filter

Targets with a functional binding site (FunTFBS) (58):
676758794, 676721194, 676758372, 676768802, 676709004, 676749330, 676784484, 676738324, 676777254, 676707954, 676752068, 676764024, 676752528, 676754168, 676755704, 676794296, 676784482, 676774080, 676734676, 676784204, 676730282, 676720998, 676715460, 676746162, 676709648,
676781072, 676754972, 676728018, 676719660, 676723216, 676738792, 676733492, 676754638, 676766542, 676787540, 676792784, 676717826, 676750042, 676791678, 676749840, 676752892, 676751248, 676758376, 676757294, 676782674, 676789996, 676778892, 676750940, 676781044, 676760964,
676752772, 676717994, 676760788, 676712522, 676723378, 676733346, 676781948, 676711390

Targets with a motif in a conserved element (178):
676754684, 676750672, 676746998, 676731174, 676769508, 676764264, 676730692, 676774780, 676731172, 676736538, 676774526, 676717210, 676789414, 676789500, 676713192, 676752698, 676750076, 676732820, 676792490, 676758102, 676749700, 676782678, 676768716, 676726998, 676726446,
676723438, 676739544, 676721248, 676764636, 676720626, 676715056, 676753464, 676736678, 676713702, 676713824, 676725992, 676737294, 676748160, 676727002, 676728376, 676793096, 676771564, 676757420, 676791020, 676760558, 676750292, 676772708, 676724136, 676718272, 676740650,
676764034, 676737322, 676732132, 676709362, 676719362, 676732460, 676779872, 676717786, 676744318, 676759190, 676736936, 676749760, 676779360, 676711388, 676708402, 676754178, 676789480, 676728368, 676759496, 676730354, 676736676, 676729120, 676761212, 676743392, 676774600,
676756686, 676774946, 676765792, 676727132, 676762530, 676760586, 676721664, 676756756, 676733546, 676782020, 676759722, 676745214, 676717958, 676774294, 676785684, 676762004, 676794474, 676762834, 676764280, 676751820, 676781214, 676763476, 676751994, 676730062, 676789254,
676774660, 676794568, 676781680, 676742776, 676755422, 676729178, 676733510, 676715012, 676749320, 676737696, 676738638, 676771700, 676775920, 676745104, 676763254, 676715222, 676750620, 676779204, 676774168, 676769394, 676745298, 676759726, 676769098, 676715338, 676754472,
676751214, 676766224, 676721262, 676764910, 676728286, 676737788, 676781750, 676730620, 676792574, 676739652, 676755278, 676741420, 676724150, 676725402, 676752692, 676756230, 676752316, 676774556, 676713724, 676744186, 676735884, 676742216, 676727402, 676729182, 676759498,
676717784, 676789236, 676747690, 676737446, 676709606, 676770208, 676739166, 676745212, 676729526, 676730022, 676789438, 676733906, 676750324, 676788008, 676752212, 676756752, 676749834, 676751758, 676749166, 676753246, 676758412, 676767484, 676748264, 676727382, 676718078,
676774598, 676718296, 676745656

Regulon: 676714170 targets
